Cellular respiration > tricarboxylic acid cycle > succinate dehydrogenase complex > components > component SDH6
Citrus clementina, MapMan bin assignment (PLAZA 5.0)

Identifier: 2.3.6.1.6
Parent bin: Cellular respiration > tricarboxylic acid cycle > succinate dehydrogenase complex > components

Genes assigned to this bin (1):
- LOC18034875 (succinate dehydrogenase subunit 6, mitochondrial)
